# Arginine biosynthesis - Agarivorans sediminis
KEGG pathway agz00220
Organism: Agarivorans sediminis (Prokaryotes > Bacteria > other Gammaproteobacteria > Agarivorans)
The steps and any description are KEGG's general ones. This genome's genes are matched to them by orthology.
Class: Metabolism > Amino acid metabolism

Arginine biosynthesis, ornithine => arginine (module M00844, complete in this genome):
1. Carbamoyl phosphate + L-Ornithine => L-Citrulline. Carbamoyl phosphate + L-Ornithine <=> Orthophosphate + L-Citrulline (R01398, EC 2.1.3.3). Catalysed by ornithine carbamoyltransferase: M0C34_02180.
2. L-Citrulline + L-Aspartate => N-(L-Arginino)succinate. ATP + L-Citrulline + L-Aspartate <=> AMP + Diphosphate + N-(L-Arginino)succinate (R01954, EC 6.3.4.5). Catalysed by argininosuccinate synthase: M0C34_02185.
3. N-(L-Arginino)succinate => L-Arginine + Fumarate. N-(L-Arginino)succinate <=> Fumarate + L-Arginine (R01086, EC 4.3.2.1). Catalysed by argininosuccinate lyase / amino-acid N-acetyltransferase: argH (M0C34_02190).

Ornithine-ammonia cycle (module M00978, partly present):
1. Ammonia => L-Glutamine. ATP + L-Glutamate + Ammonia <=> ADP + Orthophosphate + L-Glutamine (R00253, EC 6.3.1.2). Catalysed by glutamine synthetase: glnA (M0C34_01165), M0C34_01495, M0C34_01500.
2. L-Glutamine => Carbamoyl phosphate. 2 ATP + L-Glutamine + HCO3- + H2O <=> 2 ADP + Orthophosphate + L-Glutamate + Carbamoyl phosphate (R00575, EC 6.3.5.5). Catalysed by carbamoyl-phosphate synthase large subunit: carB (M0C34_05745); carbamoyl-phosphate synthase small subunit: carA (M0C34_05740).
3. Carbamoyl phosphate => L-Citrulline. Reaction R01398 (M0C34_02180), as in step 1 of module M00844.
4. L-Citrulline => N-(L-Arginino)succinate. Reaction R01954 (M0C34_02185), as in step 2 of module M00844.
5. N-(L-Arginino)succinate => L-Arginine. Reaction R01086 (argH), as in step 3 of module M00844.
6. L-Arginine => CO2 + Ammonia. Reaction R13308. No gene is listed for this step.

Ornithine biosynthesis, glutamate => ornithine (module M00028, partly present):
1. L-Glutamate => N-Acetyl-L-glutamate. Acetyl-CoA + L-Glutamate <=> CoA + N-Acetyl-L-glutamate (R00259, EC 2.3.1.1). Catalysed by argininosuccinate lyase / amino-acid N-acetyltransferase: argH; amino-acid N-acetyltransferase: argA (M0C34_01405).
2. N-Acetyl-L-glutamate => N-Acetyl-L-glutamate 5-phosphate. ATP + N-Acetyl-L-glutamate <=> ADP + N-Acetyl-L-glutamate 5-phosphate (R02649, EC 2.7.2.8). Catalysed by acetylglutamate kinase: argB (M0C34_02175).
3. N-Acetyl-L-glutamate 5-phosphate => N-Acetyl-L-glutamate 5-semialdehyde. N-Acetyl-L-glutamate 5-semialdehyde + Orthophosphate + NADP+ <=> N-Acetyl-L-glutamate 5-phosphate + NADPH + H+ (R03443, EC 1.2.1.38). Catalysed by N-acetyl-gamma-glutamyl-phosphate reductase: argC (M0C34_02170).
4. N-Acetyl-L-glutamate 5-semialdehyde => N-Acetylornithine. N-Acetylornithine + 2-Oxoglutarate <=> N-Acetyl-L-glutamate 5-semialdehyde + L-Glutamate (R02283, EC 2.6.1.11). Catalysed by acetylornithine/N-succinyldiaminopimelate aminotransferase: M0C34_02490.
5. N-Acetylornithine => L-Ornithine. Reaction R00669 or R02282. No gene is listed for this step.

Further reactions:
- L-Glutamate <=> Ammonia. L-Glutamate + NAD+ + H2O <=> 2-Oxoglutarate + Ammonia + NADH + H+ (R00243, EC 1.4.1.2). Catalysed by glutamate dehydrogenase: M0C34_11045.
- L-Glutamine => Ammonia. L-Glutamine + H2O <=> L-Glutamate + Ammonia (R00256, EC 6.3.5.5). Catalysed by carbamoyl-phosphate synthase large subunit: carB; carbamoyl-phosphate synthase small subunit: carA.
- Urea <=> Urea-1-carboxylate. ATP + Urea + HCO3- <=> ADP + Orthophosphate + Urea-1-carboxylate (R00774, EC 6.3.4.6). Catalysed by urea/guanidine carboxylase: uca (M0C34_08625).
- Urea-1-carboxylate => CO2. Urea-1-carboxylate + H2O <=> 2 CO2 + 2 Ammonia (R00005, EC 3.5.1.54). Catalysed by allophanate hydrolase: atzF (M0C34_08630).
- Urea => Ammonia + HCO3-. Urea + 2 H2O <=> HCO3- + 2 Ammonia (R13420, EC 3.5.1.5). Catalysed by urease subunit alpha: ureC (M0C34_19805); urease subunit beta: M0C34_19800; urease subunit gamma: ureA (M0C34_19795).
- 2-Oxoglutarate => L-Glutamate. L-Alanine + 2-Oxoglutarate <=> Pyruvate + L-Glutamate (R00258, EC 2.6.1.2). Catalysed by alanine-synthesizing transaminase: M0C34_06940.
- 2-Oxoglutarate => L-Glutamate. L-Aspartate + 2-Oxoglutarate <=> Oxaloacetate + L-Glutamate (R00355, EC 2.6.1.1). Catalysed by aspartate aminotransferase: M0C34_04325.

Modules complete in this genome:
- Arginine biosynthesis, ornithine => arginine (M00844)
